Organism: Mus musculus
Source: Rat Genome Database disease ontology annotations
Evidence codes: ISO sequence orthology

Genes annotated directly (1):
- Rac2 (Rac family small GTPase 2): ISO from OMIM; ISO from ClinVar PMID:25741868

Disease: immunodeficiency 73c with defective neutrophil chemotaxis and hypogammaglobulinemia
A combined immunodeficiency characterized by onset of recurrent infection in early childhood, impaired neutrophil chemotaxis, decreased B cells, hypogammaglobulinemia, and other variable features that has material basis in homozygous or compound heterozygous mutation in the RAC2 gene on chromosome 22q12.
Identifier: DOID:0112062
Synonyms: IMD73C; immunodeficiency 73C
Parent terms: is a autosomal recessive disease; is a combined immunodeficiency
